Organism: Chryseobacterium taiwanense. Proteins placed by automatic annotation (unreviewed entries).

Member: 6-carboxytetrahydropterin synthase (EC 4.1.2.50). Genes: RM51_13690 (A0A0B4D0I3)
  7,8-dihydroneopterin 3'-triphosphate + H2O = 6-carboxy-5,6,7,8-tetrahydropterin + triphosphate + acetaldehyde + 2 H(+) [RHEA:27966]
Member: 7-carboxy-7-deazaguanine synthase (EC 4.3.99.3). Genes: queE (RM51_12880, A0A0B4CMC7)
  6-carboxy-5,6,7,8-tetrahydropterin + H(+) = 7-carboxy-7-carbaguanine + NH4(+) [RHEA:27974]

Pathway: 7-cyano-7-deazaguanine biosynthesis (purine metabolism) in Chryseobacterium taiwanense.
